# RNA degradation - Fluviibacter phosphoraccumulans
KEGG pathway fpho03018
Organism: Fluviibacter phosphoraccumulans (Prokaryotes > Bacteria > Betaproteobacteria > Fluviibacter)
Projected from a reference pathway through KEGG orthologs, so not all of it need apply to this organism.
Only part of this genome's gene assignments is listed here.
Class: Genetic Information Processing > Folding, sorting and degradation

Genes
  ppk (SHINM1_011490): polyphosphate kinase [K00937; EC 2.7.4.1]
  pnp (SHINM1_010700): polyribonucleotide nucleotidyltransferase [K00962; EC 2.7.7.8]
  pcnB (SHINM1_012660): poly(A) polymerase I [K00970; EC 2.7.7.19]
  eno (SHINM1_010510): enolase [K01689; EC 4.2.1.11]
  rho (SHINM1_011660): transcription termination factor Rho [K03628]
  hfq (SHINM1_003270): host factor-I protein [K03666]
  dnaK (SHINM1_004570): molecular chaperone DnaK [K04043]
  cpn60 (SHINM1_017650): 60 kDa chaperonin [K04077; EC 5.6.1.7]
  SHINM1_009620: hypothetical protein [K08300; EC 3.1.26.12]
  nudH (SHINM1_001700): putative (di)nucleoside polyphosphate hydrolase [K08311; EC 3.6.1.-]
  SHINM1_008550: hypothetical protein [K11927; EC 5.6.2.7]
  rhlE (SHINM1_016030): ATP-dependent RNA helicase RhlE [K11927; EC 5.6.2.7]
  rnr (SHINM1_003340): ribonuclease R [K12573; EC 3.1.13.1]
  SHINM1_002210: polyphosphate kinase 2 [K22468; EC 2.7.4.34]
  SHINM1_011480: polyphosphate kinase 2 [K22468; EC 2.7.4.34]
